Organism: Gracilibacillus thailandensis. Proteins placed by automatic annotation (unreviewed entries).

Sub-pathway: ppGpp from GTP
Step 1 of 2: GTP diphosphokinase (EC 2.7.6.5). Genes: GH885_14380 (A0A6N7QZL0)
  GTP + ATP = guanosine 3'-diphosphate 5'-triphosphate + AMP [RHEA:22088]

Not placed at a step:
Other members. Genes: GH885_01920 (A0A6N7QU93), GH885_17820 (A0A6N7R4N4)

Pathway: ppGpp biosynthesis (purine metabolism) in Gracilibacillus thailandensis.
